A KEGG organism pathway
Organism: Xanthomonas prunicola (Prokaryotes > Bacteria > other Gammaproteobacteria > Xanthomonas)
Projected from a reference pathway through KEGG orthologs, so not all of it need apply to this organism.

## Reaction sequence 1
1. L-Valine <=> 3-Methyl-2-oxobutanoic acid. L-Valine + 2-Oxoglutarate <=> 3-Methyl-2-oxobutanoic acid + L-Glutamate (R01214, EC 2.6.1.42). Catalysed by branched-chain amino acid aminotransferase: MUG10_05440.
2. 3-Methyl-2-oxobutanoic acid => 2-Dehydropantoate. 5,10-Methylenetetrahydrofolate + 3-Methyl-2-oxobutanoic acid + H2O <=> Tetrahydrofolate + 2-Dehydropantoate (R01226, EC 2.1.2.11). Catalysed by 3-methyl-2-oxobutanoate hydroxymethyltransferase: panB (MUG10_00045).
3. 2-Dehydropantoate <=> (R)-Pantoate. (R)-Pantoate + NADP+ <=> 2-Dehydropantoate + NADPH + H+ (R02472, EC 1.1.1.169). Catalysed by 2-dehydropantoate 2-reductase: panE (MUG10_11805).
4. New starting compound: L-Aspartate => beta-Alanine. L-Aspartate <=> beta-Alanine + CO2 (R00489, EC 4.1.1.11). Catalysed by aspartate 1-decarboxylase: MUG10_00035.
5. (R)-Pantoate + beta-Alanine => Pantothenate. ATP + (R)-Pantoate + beta-Alanine <=> AMP + Diphosphate + Pantothenate (R02473, EC 6.3.2.1). Catalysed by pantoate--beta-alanine ligase: panC (MUG10_00040).

## Reaction sequence 2
1. Pantothenate => D-4'-Phosphopantothenate. ATP + Pantothenate <=> ADP + D-4'-Phosphopantothenate (R03018, EC 2.7.1.33). Catalysed by type III pantothenate kinase: MUG10_12055.
2. D-4'-Phosphopantothenate => (R)-4'-Phosphopantothenoyl-L-cysteine. CTP + D-4'-Phosphopantothenate + L-Cysteine <=> CMP + Diphosphate + (R)-4'-Phosphopantothenoyl-L-cysteine (R04231, EC 6.3.2.5). Catalysed by phosphopantothenoylcysteine decarboxylase / phosphopantothenate---cysteine ligase: coaBC (MUG10_12405).
3. (R)-4'-Phosphopantothenoyl-L-cysteine => Pantetheine 4'-phosphate. (R)-4'-Phosphopantothenoyl-L-cysteine <=> Pantetheine 4'-phosphate + CO2 (R03269, EC 4.1.1.36). Catalysed by phosphopantothenoylcysteine decarboxylase / phosphopantothenate---cysteine ligase: coaBC.
4. Pantetheine 4'-phosphate <=> Dephospho-CoA. ATP + Pantetheine 4'-phosphate <=> Diphosphate + Dephospho-CoA (R03035, EC 2.7.7.3). Catalysed by pantetheine-phosphate adenylyltransferase: coaD (MUG10_19020).
5. Dephospho-CoA => CoA. ATP + Dephospho-CoA <=> ADP + CoA (R00130, EC 2.7.1.24). Catalysed by dephospho-CoA kinase: coaE (MUG10_15660).

## Further reactions
- 3-Aminopropanal => beta-Alanine. 3-Aminopropanal + NAD+ + H2O <=> beta-Alanine + NADH + H+ (R00904, EC 1.2.1.3). Catalysed by aldehyde dehydrogenase (NAD+): MUG10_05665.
- Pantetheine 4'-phosphate <=> Dephospho-CoA. Dephospho-CoA + H2O <=> Pantetheine 4'-phosphate + AMP (R03036, EC 3.6.1.9). Catalysed by nucleoside triphosphate diphosphatase: mazG (MUG10_16535).
- CoA + Apo-[acyl-carrier protein] => Acyl-carrier protein + Adenosine 3',5'-bisphosphate. CoA + Apo-[acyl-carrier protein] <=> Adenosine 3',5'-bisphosphate + Acyl-carrier protein (R01625, EC 2.7.8.-). Catalysed by 4'-phosphopantetheinyl transferase: MUG10_11380.
- Pyruvate => (S)-2-Acetolactate. (S)-2-Acetolactate + CO2 <=> 2 Pyruvate (R00226, EC 2.2.1.6). Catalysed by acetolactate synthase I/II/III large subunit: ilvG (MUG10_14675); acetolactate synthase II small subunit: MUG10_14670.
- (S)-2-Acetolactate => (R)-2,3-Dihydroxy-3-methylbutanoate. (R)-2,3-Dihydroxy-3-methylbutanoate + NADP+ <=> (S)-2-Acetolactate + NADPH + H+ (R04439, EC 1.1.1.86). Catalysed by ketol-acid reductoisomerase: ilvC (MUG10_14680).
- (R)-2,3-Dihydroxy-3-methylbutanoate => 3-Methyl-2-oxobutanoic acid. (R)-2,3-Dihydroxy-3-methylbutanoate <=> 3-Methyl-2-oxobutanoic acid + H2O (R04441, EC 4.2.1.9). Catalysed by dihydroxy-acid dehydratase: ilvD (MUG10_08555).
- Pantetheine => Pantetheine 4'-phosphate. ATP + Pantetheine <=> ADP + Pantetheine 4'-phosphate (R02971, EC 2.7.1.33). Catalysed by type III pantothenate kinase: MUG10_12055.
- N-((R)-Pantothenoyl)-L-cysteine => (R)-4'-Phosphopantothenoyl-L-cysteine. ATP + N-((R)-Pantothenoyl)-L-cysteine <=> ADP + (R)-4'-Phosphopantothenoyl-L-cysteine (R04391, EC 2.7.1.33). Catalysed by type III pantothenate kinase: MUG10_12055.

This pathway is Pantothenate and CoA biosynthesis - Xanthomonas prunicola.
KEGG pathway xpr00770
Class: Metabolism > Metabolism of cofactors and vitamins

## Modules complete in this genome
- Valine/isoleucine biosynthesis, pyruvate => valine / 2-oxobutanoate => isoleucine (M00019)
- Pantothenate biosynthesis, valine/L-aspartate => pantothenate (M00119)
- Coenzyme A biosynthesis, pantothenate => CoA (M00120)
